One subsystem of EMBL GEMs Thioclava nitratireducens 25B10 4, a genome-scale metabolic model of Thioclava nitratireducens 25B10 4: 5 reactions and 8 genes.
The model file names no subsystems; reactions are grouped by the subsystem or pathway that their identifiers have in BiGG, VMH, KEGG or MetaCyc, so a group may be only a fragment of its pathway.

1. Glycerol-3-phosphate dehydrogenase (FAD), EC 1.1.99.5
   FAD + Glycerol 3-phosphate → Dihydroxyacetone phosphate + FADH2  (cytosol)
   Genes: WP_075777524.1

2. Gamma-hydroxybutyrate dehydrogenase (NADPH), EC 1.1.1.-, 1.1.1.
   H+ + NADPH + Succinic semialdehyde ⇌ Gamma-hydroxybutyrate + NADP+  (cytosol)
   Genes: WP_077701140.1

3. Inositol 2-dehydrogenase, EC 1.1.1.18
   Myo-Inositol + NAD+ → H+ + NADH + 2-Inosose  (cytosol)
   Genes: WP_075774241.1 or WP_075774968.1

4. 3-oxoacid CoA-transferase (Succinyl-CoA: acetoacetate), EC 2.8.3.5
   Acetoacetate + Succinyl-CoA → Acetoacetyl-CoA + Succinate  (cytosol)
   Genes: WP_075775902.1 or WP_077701310.1 or (WP_075775901.1 and WP_075775902.1) or (WP_075775902.1 and WP_077701310.1)

5. Pyruvate,phosphate dikinase., EC 2.7.9.1
   ATP + Phosphate + Pyruvate → AMP + H+ + Phosphoenolpyruvate + Diphosphate  (cytosol)
   Genes: WP_075776955.1

Subsystem: Central Metabolism